Organism: Stenotrophomonas tumulicola. Proteins placed by automatic annotation (unreviewed entries).

Sub-pathway: IMP from 5-formamido-1-(5-phospho-D-ribosyl)imidazole-4-carboxamide
Step 1 of 1: IMP cyclohydrolase (EC 3.5.4.10); phosphoribosylaminoimidazolecarboxamide formyltransferase (EC 2.1.2.3). Genes: purH (H4O11_05795, A0A7W3FKM5)
  IMP + H2O = 5-formamido-1-(5-phospho-D-ribosyl)imidazole-4-carboxamide [RHEA:18445]
  (6R)-10-formyltetrahydrofolate + 5-amino-1-(5-phospho-beta-D-ribosyl)imidazole-4-carboxamide = 5-formamido-1-(5-phospho-D-ribosyl)imidazole-4-carboxamide + (6S)-5,6,7,8-tetrahydrofolate [RHEA:22192]

Sub-pathway: N(1)-(5-phospho-D-ribosyl)glycinamide from 5-phospho-alpha-D-ribose 1-diphosphate
Step 1 of 2: amidophosphoribosyltransferase (EC 2.4.2.14). Genes: purF (H4O11_09395, A0A7W3FM25)
  5-phospho-beta-D-ribosylamine + L-glutamate + diphosphate = 5-phospho-alpha-D-ribose 1-diphosphate + L-glutamine + H2O [RHEA:14905]
Step 2 of 2: phosphoribosylamine--glycine ligase (EC 6.3.4.13). Genes: purD (H4O11_05790, A0A7W3FKL8)
  5-phospho-beta-D-ribosylamine + glycine + ATP = N(1)-(5-phospho-beta-D-ribosyl)glycinamide + ADP + phosphate + H(+) [RHEA:17453]

Sub-pathway: N(2)-formyl-N(1)-(5-phospho-D-ribosyl)glycinamide from N(1)-(5-phospho-D-ribosyl)glycinamide (10-formyl THF route)
Step 1 of 1: phosphoribosylglycinamide formyltransferase 1 (EC 2.1.2.2). Genes: purN (H4O11_08485, A0A7W3FMD1)
  N(1)-(5-phospho-beta-D-ribosyl)glycinamide + (6R)-10-formyltetrahydrofolate = N(2)-formyl-N(1)-(5-phospho-beta-D-ribosyl)glycinamide + (6S)-5,6,7,8-tetrahydrofolate + H(+) [RHEA:15053]

Sub-pathway: N(2)-formyl-N(1)-(5-phospho-D-ribosyl)glycinamide from N(1)-(5-phospho-D-ribosyl)glycinamide (formate route)
Step 1 of 1: phosphoribosylglycinamide formyltransferase 2 (EC 6.3.1.21). Genes: purT (H4O11_07910, A0A7W3FLF8)
  N(1)-(5-phospho-beta-D-ribosyl)glycinamide + formate + ATP = N(2)-formyl-N(1)-(5-phospho-beta-D-ribosyl)glycinamide + ADP + phosphate + H(+) [RHEA:24829]

Sub-pathway: 5-amino-1-(5-phospho-D-ribosyl)imidazole from N(2)-formyl-N(1)-(5-phospho-D-ribosyl)glycinamide
Step 1 of 2: phosphoribosylformylglycinamidine synthase (EC 6.3.5.3). Genes: purL (H4O11_13365, A0A7W3FNI3)
  N(2)-formyl-N(1)-(5-phospho-beta-D-ribosyl)glycinamide + L-glutamine + ATP + H2O = 2-formamido-N(1)-(5-O-phospho-beta-D-ribosyl)acetamidine + L-glutamate + ADP + phosphate + H(+) [RHEA:17129]
Step 2 of 2: phosphoribosylformylglycinamidine cyclo-ligase (EC 6.3.3.1). Genes: purM (H4O11_08475, A0A7W3FLQ1)
  2-formamido-N(1)-(5-O-phospho-beta-D-ribosyl)acetamidine + ATP = 5-amino-1-(5-phospho-beta-D-ribosyl)imidazole + ADP + phosphate + H(+) [RHEA:23032]

Sub-pathway: 5-amino-1-(5-phospho-D-ribosyl)imidazole-4-carboxylate from 5-amino-1-(5-phospho-D-ribosyl)imidazole (N5-CAIR route)
Step 1 of 2: 5-(carboxyamino)imidazole ribonucleotide synthase (EC 6.3.4.18). Genes: purK (H4O11_01210, A0A7W3FJ01)
  5-amino-1-(5-phospho-beta-D-ribosyl)imidazole + hydrogencarbonate + ATP = 5-carboxyamino-1-(5-phospho-D-ribosyl)imidazole + ADP + phosphate + 2 H(+) [RHEA:19317]
Step 2 of 2: 5-(carboxyamino)imidazole ribonucleotide mutase (EC 5.4.99.18). Genes: purE (H4O11_01205, A0A7W3FJK9)
  5-carboxyamino-1-(5-phospho-D-ribosyl)imidazole + H(+) = 5-amino-1-(5-phospho-D-ribosyl)imidazole-4-carboxylate [RHEA:13193]

Sub-pathway: 5-amino-1-(5-phospho-D-ribosyl)imidazole-4-carboxamide from 5-amino-1-(5-phospho-D-ribosyl)imidazole-4-carboxylate
Step 1 of 2: phosphoribosylaminoimidazolesuccinocarboxamide synthase (EC 6.3.2.6). Genes: purC (H4O11_10830, A0A7W3FN84)
  5-amino-1-(5-phospho-D-ribosyl)imidazole-4-carboxylate + L-aspartate + ATP = (2S)-2-[5-amino-1-(5-phospho-beta-D-ribosyl)imidazole-4-carboxamido]succinate + ADP + phosphate + 2 H(+) [RHEA:22628]
Step 2 of 2: adenylosuccinate lyase (EC 4.3.2.2). Genes: purB (H4O11_13315, A0A7W3IIC2)
  N(6)-(1,2-dicarboxyethyl)-AMP = fumarate + AMP [RHEA:16853]
  (2S)-2-[5-amino-1-(5-phospho-beta-D-ribosyl)imidazole-4-carboxamido]succinate = 5-amino-1-(5-phospho-beta-D-ribosyl)imidazole-4-carboxamide + fumarate [RHEA:23920]

Sub-pathway: formate from 10-formyl-5,6,7,8-tetrahydrofolate
Step 1 of 1: formyltetrahydrofolate deformylase (EC 3.5.1.10). Genes: purU (H4O11_16690, A0A7W3FPP5)
  (6R)-10-formyltetrahydrofolate + H2O = (6S)-5,6,7,8-tetrahydrofolate + formate + H(+) [RHEA:19833]

Pathway: IMP biosynthesis via de novo pathway (purine metabolism) in Stenotrophomonas tumulicola.
